A KEGG organism pathway
Organism: Rhinolophus ferrumequinum (greater horseshoe bat) (Eukaryotes > Animals > Mammals > Chiroptera)
The steps and any description are KEGG's general ones. This genome's genes are matched to them by orthology.

## Reactions
- L-Cysteine => 3-Sulfino-L-alanine. L-Cysteine + Oxygen <=> 3-Sulfino-L-alanine (R00893, EC 1.13.11.20). Catalysed by cysteine dioxygenase: 117022872, CDO1 (117024932).
- L-Cysteate => Taurine. L-Cysteate <=> Taurine + CO2 (R01682, EC 4.1.1.15, 4.1.1.29). Catalysed by glutamate decarboxylase: GAD2 (117019231), GAD1 (117026178); sulfinoalanine decarboxylase / aspartate 1-decarboxylase: CSAD (117028355), GADL1 (117037012).
- Taurine => 5-L-Glutamyl-taurine. (5-L-Glutamyl)-peptide + Taurine <=> Peptide + 5-L-Glutamyl-taurine (R01687, EC 2.3.2.2). Catalysed by gamma-glutamyltranspeptidase / glutathione hydrolase: GGT6 (117012827), GGT7 (117015731); gamma-glutamyltranspeptidase / glutathione hydrolase / leukotriene-C4 hydrolase: GGT1 (117017591), GGT5 (117017897).
- Taurine => Taurocholate. Choloyl-CoA + Taurine <=> CoA + Taurocholate (R03720, EC 2.3.1.65). Catalysed by bile acid-CoA:amino acid N-acyltransferase: BAAT (117032410).
- 3-Sulfino-L-alanine => Hypotaurine. 3-Sulfino-L-alanine <=> Hypotaurine + CO2 (R02466, EC 4.1.1.15, 4.1.1.29). Catalysed by glutamate decarboxylase: GAD2, GAD1; sulfinoalanine decarboxylase / aspartate 1-decarboxylase: CSAD, GADL1.
- Hypotaurine => Taurine. Hypotaurine + NADPH + H+ + Oxygen <=> Taurine + NADP+ + H2O (R12959, EC 1.8.1.-). Catalysed by dimethylaniline monooxygenase (N-oxide forming) / hypotaurine monooxygenase: FMO2 (117014651), FMO1 (117014652), FMO4 (117014833), FMO5 (117014857), 117015160, FMO3 (117015466).
- Cysteamine => Hypotaurine. Cysteamine + Oxygen <=> Hypotaurine (R02467, EC 1.13.11.19). Catalysed by cysteamine dioxygenase: ADO (117035959).

This pathway is Taurine and hypotaurine metabolism - Rhinolophus ferrumequinum (greater horseshoe bat).
KEGG pathway rfq00430
Class: Metabolism > Metabolism of other amino acids
